LOC107803128 targets (part 1 of 2)
Nicotiana tabacum, PlantRegMap

Genes with the motif in their promoter (2261):
LOC107758906, LOC107758990, LOC107758997, LOC107759036, LOC107759055, LOC107759063, LOC107759147, LOC107759171, LOC107759201, LOC107759204, LOC107759214, LOC107759237, LOC107759241, LOC107759246, LOC107759297, LOC107759327, LOC107759356, LOC107759358, LOC107759383, LOC107759477, LOC107759510, LOC107759518, LOC107759535, LOC107759598, LOC107759606,
LOC107759653, LOC107759716, LOC107759731, LOC107759829, LOC107759832, LOC107759836, LOC107759841, LOC107759983, LOC107759984, LOC107759989, LOC107760023, LOC107760141, LOC107760162, LOC107760195, LOC107760296, LOC107760299, LOC107760308, LOC107760334, LOC107760373, LOC107760393, LOC107760437, LOC107760442, LOC107760480, LOC107760511, LOC107760521,
LOC107760555, LOC107760673, LOC107760724, LOC107760740, LOC107760774, LOC107760783, LOC107760811, LOC107760887, LOC107760911, LOC107760924, LOC107760937, LOC107760938, LOC107760963, LOC107761003, LOC107761032, LOC107761037, LOC107761064, LOC107761078, LOC107761113, LOC107761159, LOC107761174, LOC107761231, LOC107761252, LOC107761269, LOC107761276,
LOC107761289, LOC107761307, LOC107761308, LOC107761341, LOC107761342, LOC107761380, LOC107761397, LOC107761402, LOC107761412, LOC107761415, LOC107761460, LOC107761467, LOC107761522, LOC107761575, LOC107761603, LOC107761773, LOC107761775, LOC107761808, LOC107761920, LOC107761921, LOC107761958, LOC107761964, LOC107761983, LOC107762000, LOC107762048,
LOC107762103, LOC107762114, LOC107762146, LOC107762158, LOC107762160, LOC107762169, LOC107762199, LOC107762238, LOC107762266, LOC107762268, LOC107762276, LOC107762286, LOC107762314, LOC107762327, LOC107762333, LOC107762361, LOC107762363, LOC107762366, LOC107762368, LOC107762374, LOC107762380, LOC107762445, LOC107762455, LOC107762491, LOC107762535,
LOC107762538, LOC107762544, LOC107762547, LOC107762549, LOC107762571, LOC107762587, LOC107762609, LOC107762678, LOC107762681, LOC107762817, LOC107762842, LOC107762869, LOC107762871, LOC107762880, LOC107762884, LOC107762902, LOC107762904, LOC107762927, LOC107762963, LOC107763035, LOC107763039, LOC107763044, LOC107763168, LOC107763369, LOC107763429,
LOC107763474, LOC107763482, LOC107763485, LOC107763519, LOC107763525, LOC107763548, LOC107763592, LOC107763660, LOC107763669, LOC107763713, LOC107763715, LOC107763783, LOC107763791, LOC107763871, LOC107763895, LOC107763961, LOC107763995, LOC107764004, LOC107764019, LOC107764112, LOC107764128, LOC107764232, LOC107764254, LOC107764276, LOC107764318,
LOC107764327, LOC107764354, LOC107764383, LOC107764388, LOC107764453, LOC107764505, LOC107764585, LOC107764591, LOC107764695, LOC107764768, LOC107764828, LOC107764845, LOC107764927, LOC107764993, LOC107764995, LOC107765008, LOC107765011, LOC107765014, LOC107765030, LOC107765048, LOC107765055, LOC107765066, LOC107765093, LOC107765131, LOC107765178,
LOC107765201, LOC107765204, LOC107765241, LOC107765413, LOC107765419, LOC107765425, LOC107765455, LOC107765497, LOC107765503, LOC107765537, LOC107765559, LOC107765609, LOC107765615, LOC107765618, LOC107765656, LOC107765657, LOC107765684, LOC107765688, LOC107765709, LOC107765733, LOC107765740, LOC107765758, LOC107765768, LOC107765769, LOC107765788,
LOC107765806, LOC107765832, LOC107765841, LOC107765846, LOC107765876, LOC107765879, LOC107765882, LOC107765890, LOC107765928, LOC107766020, LOC107766115, LOC107766173, LOC107766175, LOC107766213, LOC107766300, LOC107766352, LOC107766362, LOC107766455, LOC107766496, LOC107766570, LOC107766646, LOC107766688, LOC107766770, LOC107766796, LOC107766798,
LOC107766826, LOC107766896, LOC107766956, LOC107766957, LOC107766969, LOC107766987, LOC107766991, LOC107767008, LOC107767119, LOC107767136, LOC107767163, LOC107767170, LOC107767171, LOC107767179, LOC107767195, LOC107767295, LOC107767302, LOC107767303, LOC107767307, LOC107767327, LOC107767355, LOC107767403, LOC107767428, LOC107767460, LOC107767649,
LOC107767691, LOC107767739, LOC107767791, LOC107767853, LOC107767854, LOC107767955, LOC107767995, LOC107768008, LOC107768041, LOC107768047, LOC107768092, LOC107768157, LOC107768179, LOC107768206, LOC107768232, LOC107768262, LOC107768288, LOC107768304, LOC107768320, LOC107768345, LOC107768350, LOC107768392, LOC107768436, LOC107768447, LOC107768499,
LOC107768552, LOC107768588, LOC107768669, LOC107768684, LOC107768715, LOC107768734, LOC107768755, LOC107768807, LOC107768808, LOC107768822, LOC107768834, LOC107768843, LOC107768850, LOC107768860, LOC107768886, LOC107768897, LOC107768935, LOC107769081, LOC107769119, LOC107769136, LOC107769145, LOC107769220, LOC107769268, LOC107769304, LOC107769317,
LOC107769326, LOC107769400, LOC107769414, LOC107769416, LOC107769472, LOC107769497, LOC107769502, LOC107769620, LOC107769670, LOC107769738, LOC107769846, LOC107769891, LOC107769916, LOC107769920, LOC107769926, LOC107769936, LOC107769980, LOC107770024, LOC107770027, LOC107770070, LOC107770074, LOC107770081, LOC107770083, LOC107770107, LOC107770144,
LOC107770180, LOC107770198, LOC107770202, LOC107770214, LOC107770221, LOC107770264, LOC107770274, LOC107770383, LOC107770441, LOC107770479, LOC107770489, LOC107770498, LOC107770510, LOC107770512, LOC107770576, LOC107770593, LOC107770597, LOC107770640, LOC107770669, LOC107770678, LOC107770734, LOC107770737, LOC107770792, LOC107770829, LOC107770832,
LOC107770865, LOC107770887, LOC107770895, LOC107770907, LOC107770947, LOC107771004, LOC107771010, LOC107771017, LOC107771105, LOC107771115, LOC107771167, LOC107771234, LOC107771265, LOC107771272, LOC107771366, LOC107771381, LOC107771384, LOC107771411, LOC107771430, LOC107771480, LOC107771496, LOC107771550, LOC107771605, LOC107771619, LOC107771639,
LOC107771651, LOC107771772, LOC107771779, LOC107771901, LOC107771934, LOC107772009, LOC107772020, LOC107772040, LOC107772066, LOC107772075, LOC107772085, LOC107772102, LOC107772108, LOC107772114, LOC107772120, LOC107772165, LOC107772174, LOC107772178, LOC107772185, LOC107772252, LOC107772285, LOC107772314, LOC107772378, LOC107772446, LOC107772473,
LOC107772521, LOC107772530, LOC107772541, LOC107772563, LOC107772595, LOC107772643, LOC107772751, LOC107772752, LOC107772793, LOC107772817, LOC107772822, LOC107772948, LOC107772978, LOC107772992, LOC107773065, LOC107773081, LOC107773173, LOC107773192, LOC107773211, LOC107773223, LOC107773230, LOC107773286, LOC107773332, LOC107773382, LOC107773508,
LOC107773545, LOC107773560, LOC107773562, LOC107773563, LOC107773647, LOC107773667, LOC107773668, LOC107773729, LOC107773742, LOC107773756, LOC107773821, LOC107773823, LOC107773840, LOC107773895, LOC107773899, LOC107773900, LOC107773957, LOC107774044, LOC107774052, LOC107774100, LOC107774206, LOC107774274, LOC107774287, LOC107774358, LOC107774362,
LOC107774371, LOC107774430, LOC107774441, LOC107774500, LOC107774579, LOC107774618, LOC107774690, LOC107774708, LOC107774735, LOC107774783, LOC107774842, LOC107774874, LOC107774924, LOC107774933, LOC107775087, LOC107775100, LOC107775143, LOC107775169, LOC107775277, LOC107775285, LOC107775392, LOC107775485, LOC107775496, LOC107775519, LOC107775555,
LOC107775650, LOC107775667, LOC107775678, LOC107775681, LOC107775699, LOC107775759, LOC107775790, LOC107775804, LOC107775864, LOC107775908, LOC107775924, LOC107775931, LOC107775964, LOC107775976, LOC107775978, LOC107775991, LOC107776051, LOC107776066, LOC107776084, LOC107776094, LOC107776137, LOC107776153, LOC107776175, LOC107776183, LOC107776187,
LOC107776214, LOC107776260, LOC107776277, LOC107776289, LOC107776308, LOC107776327, LOC107776394, LOC107776473, LOC107776480, LOC107776497, LOC107776526, LOC107776537, LOC107776560, LOC107776587, LOC107776595, LOC107776610, LOC107776615, LOC107776653, LOC107776660, LOC107776703, LOC107776780, LOC107776842, LOC107776848, LOC107776870, LOC107776925,
LOC107776958, LOC107776986, LOC107777035, LOC107777054, LOC107777077, LOC107777113, LOC107777135, LOC107777148, LOC107777283, LOC107777312, LOC107777315, LOC107777347, LOC107777409, LOC107777449, LOC107777468, LOC107777490, LOC107777510, LOC107777575, LOC107777586, LOC107777587, LOC107777612, LOC107777613, LOC107777699, LOC107777715, LOC107777756,
LOC107777812, LOC107777818, LOC107777856, LOC107777894, LOC107777895, LOC107777900, LOC107777934, LOC107777953, LOC107778013, LOC107778024, LOC107778061, LOC107778075, LOC107778096, LOC107778111, LOC107778145, LOC107778146, LOC107778210, LOC107778228, LOC107778233, LOC107778338, LOC107778342, LOC107778380, LOC107778449, LOC107778481, LOC107778510,
LOC107778517, LOC107778541, LOC107778551, LOC107778561, LOC107778586, LOC107778605, LOC107778645, LOC107778646, LOC107778655, LOC107778666, LOC107778720, LOC107778738, LOC107778765, LOC107778821, LOC107778837, LOC107778877, LOC107778890, LOC107778902, LOC107778908, LOC107778954, LOC107778959, LOC107778969, LOC107779020, LOC107779080, LOC107779122,
LOC107779170, LOC107779181, LOC107779252, LOC107779318, LOC107779335, LOC107779374, LOC107779472, LOC107779489, LOC107779506, LOC107779629, LOC107779633, LOC107779714, LOC107779755, LOC107779773, LOC107779774, LOC107779775, LOC107779847, LOC107779860, LOC107779915, LOC107779961, LOC107780008, LOC107780069, LOC107780081, LOC107780131, LOC107780159,
LOC107780241, LOC107780270, LOC107780312, LOC107780359, LOC107780389, LOC107780475, LOC107780506, LOC107780563, LOC107780572, LOC107780666, LOC107780702, LOC107780740, LOC107780781, LOC107780792, LOC107780794, LOC107780795, LOC107780808, LOC107780812, LOC107780831, LOC107780908, LOC107780961, LOC107780963, LOC107781021, LOC107781047, LOC107781099,
LOC107781112, LOC107781132, LOC107781146, LOC107781217, LOC107781240, LOC107781250, LOC107781251, LOC107781278, LOC107781313, LOC107781337, LOC107781355, LOC107781383, LOC107781386, LOC107781394, LOC107781479, LOC107781498, LOC107781527, LOC107781540, LOC107781545, LOC107781546, LOC107781547, LOC107781609, LOC107781621, LOC107781685, LOC107781687,
LOC107781733, LOC107781738, LOC107781744, LOC107781796, LOC107781865, LOC107781930, LOC107781936, LOC107782120, LOC107782199, LOC107782227, LOC107782263, LOC107782334, LOC107782407, LOC107782420, LOC107782430, LOC107782442, LOC107782478, LOC107782482, LOC107782554, LOC107782558, LOC107782600, LOC107782624, LOC107782702, LOC107782714, LOC107782740,
LOC107782761, LOC107782851, LOC107782898, LOC107782931, LOC107782932, LOC107782958, LOC107783107, LOC107783108, LOC107783120, LOC107783138, LOC107783154, LOC107783175, LOC107783189, LOC107783218, LOC107783240, LOC107783267, LOC107783346, LOC107783398, LOC107783412, LOC107783425, LOC107783454, LOC107783485, LOC107783539, LOC107783672, LOC107783710,
LOC107783752, LOC107783762, LOC107783825, LOC107783861, LOC107783879, LOC107783914, LOC107783927, LOC107783998, LOC107784011, LOC107784024, LOC107784045, LOC107784060, LOC107784189, LOC107784196, LOC107784309, LOC107784321, LOC107784401, LOC107784414, LOC107784455, LOC107784457, LOC107784489, LOC107784499, LOC107784513, LOC107784523, LOC107784524,
LOC107784696, LOC107784717, LOC107784758, LOC107784771, LOC107784774, LOC107784776, LOC107784820, LOC107784832, LOC107784837, LOC107784910, LOC107784943, LOC107784959, LOC107784963, LOC107785038, LOC107785079, LOC107785100, LOC107785109, LOC107785119, LOC107785133, LOC107785240, LOC107785258, LOC107785287, LOC107785328, LOC107785351, LOC107785362,
LOC107785379, LOC107785381, LOC107785429, LOC107785493, LOC107785524, LOC107785538, LOC107785613, LOC107785635, LOC107785646, LOC107785656, LOC107785674, LOC107785734, LOC107785741, LOC107785763, LOC107785780, LOC107785792, LOC107785906, LOC107785918, LOC107785955, LOC107785956, LOC107786009, LOC107786016, LOC107786046, LOC107786048, LOC107786056,
LOC107786086, LOC107786096, LOC107786098, LOC107786103, LOC107786134, LOC107786148, LOC107786213, LOC107786240, LOC107786328, LOC107786381, LOC107786390, LOC107786493, LOC107786566, LOC107786579, LOC107786600, LOC107786678, LOC107786758, LOC107786800, LOC107786878, LOC107786883, LOC107786926, LOC107786979, LOC107787014, LOC107787025, LOC107787087,
LOC107787146, LOC107787220, LOC107787241, LOC107787249, LOC107787282, LOC107787298, LOC107787340, LOC107787341, LOC107787343, LOC107787344, LOC107787361, LOC107787364, LOC107787386, LOC107787390, LOC107787427, LOC107787537, LOC107787580, LOC107787626, LOC107787646, LOC107787761, LOC107787782, LOC107787786, LOC107787802, LOC107787986, LOC107788027,
LOC107788086, LOC107788097, LOC107788098, LOC107788121, LOC107788136, LOC107788206, LOC107788215, LOC107788235, LOC107788242, LOC107788244, LOC107788298, LOC107788341, LOC107788498, LOC107788522, LOC107788545, LOC107788582, LOC107788706, LOC107788711, LOC107788775, LOC107788845, LOC107788872, LOC107788897, LOC107788923, LOC107788977, LOC107789006,
LOC107789041, LOC107789047, LOC107789063, LOC107789149, LOC107789173, LOC107789180, LOC107789193, LOC107789197, LOC107789266, LOC107789315, LOC107789332, LOC107789361, LOC107789363, LOC107789374, LOC107789398, LOC107789410, LOC107789420, LOC107789446, LOC107789452, LOC107789485, LOC107789507, LOC107789511, LOC107789534, LOC107789554, LOC107789591,
LOC107789618, LOC107789622, LOC107789664, LOC107789668, LOC107789746, LOC107789821, LOC107789887, LOC107789890, LOC107789906, LOC107789920, LOC107789937, LOC107789945, LOC107789979, LOC107789990, LOC107789998, LOC107790095, LOC107790160, LOC107790167, LOC107790186, LOC107790189, LOC107790243, LOC107790248, LOC107790255, LOC107790285, LOC107790306,
LOC107790314, LOC107790328, LOC107790368, LOC107790398, LOC107790432, LOC107790447, LOC107790459, LOC107790519, LOC107790644, LOC107790660, LOC107790672, LOC107790707, LOC107790727, LOC107790754, LOC107790808, LOC107790826, LOC107790861, LOC107790869, LOC107790873, LOC107790888, LOC107790944, LOC107790945, LOC107790950, LOC107790962, LOC107791065,
LOC107791076, LOC107791123, LOC107791139, LOC107791152, LOC107791162, LOC107791174, LOC107791253, LOC107791280, LOC107791306, LOC107791357, LOC107791376, LOC107791383, LOC107791419, LOC107791450, LOC107791451, LOC107791483, LOC107791537, LOC107791542, LOC107791585, LOC107791613, LOC107791680, LOC107791706, LOC107791713, LOC107791904, LOC107791974,
LOC107791997, LOC107792001, LOC107792038, LOC107792061, LOC107792066, LOC107792090, LOC107792237, LOC107792241, LOC107792288, LOC107792323, LOC107792395, LOC107792398, LOC107792412, LOC107792441, LOC107792499, LOC107792515, LOC107792539, LOC107792541, LOC107792557, LOC107792579, LOC107792617, LOC107792622, LOC107792649, LOC107792650, LOC107792680,
LOC107792755, LOC107792780, LOC107792802, LOC107792850, LOC107792860, LOC107792879, LOC107792886, LOC107792937, LOC107792948, LOC107792984, LOC107792989, LOC107792996, LOC107793013, LOC107793014, LOC107793023, LOC107793105, LOC107793122, LOC107793301, LOC107793326, LOC107793328, LOC107793331, LOC107793351, LOC107793415, LOC107793462, LOC107793471,
LOC107793475, LOC107793482, LOC107793500, LOC107793505, LOC107793552, LOC107793593, LOC107793635, LOC107793690, LOC107793691, LOC107793741, LOC107793758, LOC107793767, LOC107793768, LOC107793771, LOC107793800, LOC107793885, LOC107793901, LOC107793902, LOC107794026, LOC107794033, LOC107794037, LOC107794097, LOC107794108, LOC107794151, LOC107794155,
LOC107794156, LOC107794176, LOC107794193, LOC107794215, LOC107794258, LOC107794315, LOC107794356, LOC107794399, LOC107794421, LOC107794455, LOC107794464, LOC107794471, LOC107794477, LOC107794565, LOC107794584, LOC107794693, LOC107794818, LOC107794836, LOC107794843, LOC107794895, LOC107794937, LOC107794990, LOC107795030, LOC107795061, LOC107795067,
LOC107795076, LOC107795088, LOC107795109, LOC107795112, LOC107795169, LOC107795190, LOC107795215, LOC107795220, LOC107795258, LOC107795311, LOC107795326, LOC107795369, LOC107795424, LOC107795446, LOC107795447, LOC107795453, LOC107795475, LOC107795578, LOC107795603, LOC107795707, LOC107795769, LOC107795819, LOC107795899, LOC107796014, LOC107796162,
LOC107796197, LOC107796260, LOC107796310, LOC107796354, LOC107796421, LOC107796447, LOC107796459, LOC107796517, LOC107796519, LOC107796544, LOC107796557, LOC107796594, LOC107796644, LOC107796677, LOC107796694, LOC107796702, LOC107796737, LOC107796773, LOC107796822, LOC107796837, LOC107796855, LOC107796859, LOC107796865, LOC107796902, LOC107797007
